A KEGG organism pathway
Organism: Mesorhizobium sp. WSM1497 (Prokaryotes > Bacteria > Alphaproteobacteria > Mesorhizobium) (part 2 of 2)
Projected from a reference pathway through KEGG orthologs, so not all of it need apply to this organism.

[Genes]
  A9K65_012985: ABC transporter substrate-binding protein [K10117]
  A9K65_034120: ABC transporter substrate-binding protein [K10117]
  A9K65_003565: ABC transporter permease [K10118]
  A9K65_012975: ABC transporter permease [K10118]
  A9K65_034125: sugar ABC transporter permease [K10118]
  A9K65_003560: sugar ABC transporter permease [K10119]
  A9K65_012970: ABC transporter permease [K10119]
  A9K65_034130: sugar ABC transporter permease [K10119]
  A9K65_012340: ABC transporter substrate-binding protein [K10188]
  A9K65_012345: lactose ABC transporter permease [K10189]
  A9K65_012350: ABC transporter permease [K10190]
  A9K65_012355: ABC transporter ATP-binding protein [K10191]
  A9K65_002740: sugar ABC transporter substrate-binding protein [K10227]
  A9K65_002745: sugar ABC transporter permease [K10228]
  A9K65_002750: sugar ABC transporter permease [K10229]
  A9K65_001960: alpha-glucoside ABC transporter substrate-binding protein [K10232]
  A9K65_001965: alpha-glucoside ABC transporter permease [K10233]
  A9K65_001970: alpha-glucoside ABC transporter permease [K10234]
  A9K65_001980: ABC transporter ATP-binding protein [K10235]
  A9K65_011875: ABC transporter substrate-binding protein [K10236]
  A9K65_013710: ABC transporter substrate-binding protein [K10236]
  A9K65_011880: sugar ABC transporter permease [K10237]
  A9K65_013715: ABC transporter permease [K10237]
  A9K65_011885: sugar ABC transporter permease [K10238]
  A9K65_013720: sugar ABC transporter permease [K10238]
  A9K65_032065: sugar ABC transporter substrate-binding protein [K10546]
  A9K65_032075: ABC transporter permease [K10547]
  A9K65_032070: ABC transporter ATP-binding protein [K10548; EC 7.5.2.-]
  A9K65_022835: MCE family protein [K02067]
  A9K65_022845: organic solvent ABC transporter permease [K02066]
  A9K65_022840: ABC transporter ATP-binding protein [K02065]
  A9K65_005665: BMP family ABC transporter substrate-binding protein [K07335]
  A9K65_008400: hypothetical protein [K07335]
  A9K65_009385: BMP family ABC transporter substrate-binding protein [K07335]
  A9K65_010570: BMP family ABC transporter substrate-binding protein [K07335]
  A9K65_010675: BMP family ABC transporter substrate-binding protein [K07335]
  A9K65_010710: BMP family ABC transporter substrate-binding protein [K07335]
  A9K65_012925: BMP family ABC transporter substrate-binding protein [K07335]
  A9K65_015705: hypothetical protein [K07335]
  A9K65_020455: BMP family ABC transporter substrate-binding protein [K07335]
  A9K65_005675: ABC transporter permease [K23535]
  A9K65_008410: hypothetical protein [K23535]
  A9K65_009360: ABC transporter permease [K23535]
  A9K65_010580: ABC transporter permease [K23535]
  A9K65_010685: ABC transporter permease [K23535]
  A9K65_010700: sugar ABC transporter permease [K23535]
  A9K65_012915: ABC transporter permease [K23535]
  A9K65_015695: ABC transporter permease [K23535]
  A9K65_020465: ABC transporter permease [K23535]
  A9K65_005680: ABC transporter permease [K23536]
  A9K65_008415: ABC transporter permease [K23536]
  A9K65_009355: ABC transporter permease [K23536]
  A9K65_010585: ABC transporter permease [K23536]
  A9K65_010690: ABC transporter permease [K23536]
  A9K65_010695: ABC transporter permease [K23536]
  A9K65_012910: ABC transporter permease [K23536]
  A9K65_015690: ABC transporter permease [K23536]
  A9K65_020460: ABC transporter permease [K23536]
  A9K65_005670: sugar ABC transporter [K23537]
  A9K65_008405: ABC transporter ATP-binding protein [K23537]
  A9K65_009365: heme ABC transporter ATP-binding protein [K23537]
  A9K65_010575: sugar ABC transporter [K23537]
  A9K65_010680: ABC transporter ATP-binding protein [K23537]
  A9K65_010705: ABC transporter [K23537]
  A9K65_012920: heme ABC transporter ATP-binding protein [K23537]
  A9K65_015700: hypothetical protein [K23537]
  A9K65_020470: ABC transporter [K23537]
  A9K65_008890: ABC transporter substrate-binding protein [K17315]
  A9K65_009710: sugar ABC transporter substrate-binding protein [K17315]
  A9K65_008895: sugar ABC transporter permease [K17316]
  A9K65_009705: ABC transporter permease [K17316]
  A9K65_008900: sugar ABC transporter permease [K17317]
  A9K65_009700: sugar ABC transporter permease [K17317]
  A9K65_001460: ribose ABC transporter substrate-binding protein [K10439]
  A9K65_002575: ABC transporter substrate-binding protein [K10439]
  A9K65_002950: sugar ABC transporter substrate-binding protein [K10439]
  A9K65_005520: ABC transporter substrate-binding protein [K10439]
  A9K65_006990: ABC transporter substrate-binding protein [K10439]
  A9K65_007640: ABC transporter [K10439]
  A9K65_008545: sugar ABC transporter substrate-binding protein [K10439]
  A9K65_008840: ABC transporter substrate-binding protein [K10439]
  A9K65_014360: LacI family transcriptional regulator [K10439]
  A9K65_014550: ABC transporter substrate-binding protein [K10439]
  A9K65_016450: sugar ABC transporter substrate-binding protein [K10439]
  A9K65_016540: sugar ABC transporter substrate-binding protein [K10439]
  A9K65_016585: ribose ABC transporter substrate-binding protein [K10439]
  A9K65_021580: sugar ABC transporter substrate-binding protein [K10439]
  A9K65_021605: ribose ABC transporter substrate-binding protein [K10439]
  A9K65_024335: sugar ABC transporter substrate-binding protein [K10439]
  A9K65_028825: ribose ABC transporter substrate-binding protein [K10439]
  A9K65_029000: sugar ABC transporter substrate-binding protein [K10439]
  A9K65_029385: ABC transporter substrate-binding protein [K10439]
  A9K65_029425: ABC transporter substrate-binding protein [K10439]
  A9K65_001465: ribose ABC transporter permease [K10440]
  A9K65_001470: ribose ABC transporter permease [K10440]
  A9K65_002565: sugar ABC transporter permease [K10440]
  A9K65_005530: ABC transporter permease [K10440]
  A9K65_005535: ABC transporter permease [K10440]
  A9K65_006980: ribose ABC transporter permease [K10440]
  A9K65_007635: ribose ABC transporter permease [K10440]
  A9K65_008555: ABC transporter permease [K10440]
  A9K65_008830: ABC transporter [K10440]
  A9K65_014345: hypothetical protein [K10440]
  A9K65_014355: ABC transporter permease [K10440]
  A9K65_014560: ABC transporter permease [K10440]
  A9K65_014565: ABC transporter permease [K10440]
  A9K65_016445: ABC transporter permease [K10440]
  A9K65_016455: ABC transporter permease [K10440]
  A9K65_016530: sugar ABC transporter permease [K10440]
  A9K65_016595: sugar ABC transporter permease [K10440]
  A9K65_016600: ABC transporter permease [K10440]
  A9K65_021585: hypothetical protein [K10440]
  A9K65_021590: sugar ABC transporter permease [K10440]
  A9K65_021615: sugar ABC transporter permease [K10440]
  A9K65_024340: ABC transporter permease [K10440]
  A9K65_028840: ABC transporter permease [K10440]
  A9K65_028845: ABC transporter permease [K10440]
  A9K65_028990: ABC transporter permease [K10440]
  A9K65_029390: ABC transporter permease [K10440]
  A9K65_029420: ABC transporter permease [K10440]
  A9K65_029430: ABC transporter permease [K10440]
  A9K65_001475: D-xylose ABC transporter ATP-binding protein [K10441; EC 7.5.2.7]
  A9K65_002570: D-xylose ABC transporter ATP-binding protein [K10441; EC 7.5.2.7]
  A9K65_002960: D-xylose ABC transporter ATP-binding protein [K10441; EC 7.5.2.7]
  A9K65_005525: ABC transporter ATP-binding protein [K10441; EC 7.5.2.7]
  A9K65_006985: ABC transporter [K10441; EC 7.5.2.7]
  A9K65_007630: D-xylose ABC transporter ATP-binding protein [K10441; EC 7.5.2.7]
  A9K65_008550: D-xylose ABC transporter ATP-binding protein [K10441; EC 7.5.2.7]
  A9K65_008835: ABC transporter ATP-binding protein [K10441; EC 7.5.2.7]
  A9K65_014555: ABC transporter ATP-binding protein [K10441; EC 7.5.2.7]
  A9K65_016590: sugar ABC transporter ATP-binding protein [K10441; EC 7.5.2.7]
  A9K65_021595: ABC transporter [K10441; EC 7.5.2.7]
  A9K65_021610: ABC transporter [K10441; EC 7.5.2.7]
  A9K65_024330: ABC transporter ATP-binding protein [K10441; EC 7.5.2.7]
  A9K65_028830: ABC transporter ATP-binding protein [K10441; EC 7.5.2.7]
  A9K65_028835: ABC transporter [K10441; EC 7.5.2.7]
  A9K65_028995: ABC transporter [K10441; EC 7.5.2.7]
  A9K65_029395: ABC transporter ATP-binding protein [K10441; EC 7.5.2.7]
  A9K65_001530: sugar ABC transporter substrate-binding protein [K10537]
  araH (A9K65_001520): L-arabinose ABC transporter permease AraH [K10538]
  araG (A9K65_001525): L-arabinose ABC transporter ATP-binding protein AraG [K10539; EC 7.5.2.12]
  A9K65_007300: D-xylose ABC transporter substrate-binding protein [K10543]
  A9K65_015835: ABC transporter substrate-binding protein [K10543]
  A9K65_007305: sugar ABC transporter permease [K10544]
  A9K65_015845: ABC transporter permease [K10544]
  A9K65_007310: ABC transporter ATP-binding protein [K10545; EC 7.5.2.10]
  A9K65_015840: ABC transporter ATP-binding protein [K10545; EC 7.5.2.10]
  A9K65_027200: sugar ABC transporter [K10552]
  A9K65_027195: ABC transporter permease [K10553]
  A9K65_027190: ABC transporter ATP-binding protein [K10554]
  A9K65_031895: rhamnose ABC transporter substrate-binding protein [K10559]
  A9K65_031905: branched-chain amino acid ABC transporter permease [K10560]
  A9K65_031910: branched-chain amino acid ABC transporter permease [K10561]
  A9K65_031900: D-xylose ABC transporter ATP-binding protein [K10562; EC 7.5.2.-]
  A9K65_029015: D-ribose ABC transporter substrate-binding protein [K17202]
  A9K65_029095: D-ribose ABC transporter substrate-binding protein [K17202]
  A9K65_029030: sugar ABC transporter permease [K17203]
  A9K65_029100: sugar ABC transporter permease [K17203]
  A9K65_029025: sugar ABC transporter ATP-binding protein [K17204]
  A9K65_029105: sugar ABC transporter ATP-binding protein [K17204]
  A9K65_012750: sugar ABC transporter substrate-binding protein [K17205]
  A9K65_012755: sugar ABC transporter permease [K17206]
  A9K65_012760: D-xylose ABC transporter ATP-binding protein [K17207]
  A9K65_015075: LacI family transcriptional regulator [K17208]
  A9K65_015085: sugar ABC transporter permease [K17209]
  A9K65_015080: D-xylose ABC transporter ATP-binding protein [K17210]
  A9K65_002470: rhizopine-binding protein [K17213]
  A9K65_002475: ABC transporter [K17214]
  A9K65_002480: ABC transporter ATP-binding protein [K17215]
  A9K65_022450: ABC transporter substrate-binding protein [K17321]
  A9K65_022465: ABC transporter permease [K17322]
  A9K65_022460: sugar ABC transporter permease [K17323]
  A9K65_022475: ABC transporter ATP-binding protein [K17324]
  A9K65_022470: ABC transporter ATP-binding protein [K17325]
  A9K65_007995: sn-glycerol-3-phosphate ABC transporter substrate-binding protein [K05813]
  A9K65_008000: glycerol-3-phosphate transporter permease [K05814]
  A9K65_008005: glycerol-3-phosphate transporter [K05815]
  A9K65_008010: ABC transporter ATP-binding protein [K05816; EC 7.6.2.10]
  A9K65_007265: phosphonate ABC transporter substrate-binding protein [K02040]
  A9K65_007270: phosphate ABC transporter permease subunit PstC [K02037]
  A9K65_007275: phosphate ABC transporter, permease protein PstA [K02038]
  A9K65_007280: phosphate ABC transporter ATP-binding protein [K02036; EC 7.3.2.1]
  A9K65_008760: phosphonate ABC transporter substrate-binding protein [K02044]
  A9K65_032360: phosphonate ABC transporter substrate-binding protein [K02044]
  A9K65_008750: phosphonate ABC transporter, permease protein PhnE [K02042]
  A9K65_008755: phosphonate ABC transporter, permease protein PhnE [K02042]
  A9K65_008765: phosphonate ABC transporter ATP-binding protein [K02041; EC 7.3.2.2]
  A9K65_014245: amino acid ABC transporter substrate-binding protein [K10018]
  A9K65_014235: ABC transporter permease [K10019]
  A9K65_014240: ABC transporter permease [K10020]
  A9K65_014250: ABC transporter [K10021; EC 7.4.2.1]
  A9K65_014180: ABC transporter substrate-binding protein [K09969]
  A9K65_025645: amino acid ABC transporter substrate-bindnig protein [K09969]
  A9K65_014175: ABC transporter permease [K09970]
  A9K65_025640: amino acid ABC transporter permease [K09970]
  A9K65_014170: ABC transporter permease [K09971]
  A9K65_025635: amino acid ABC transporter permease [K09971]
  glnQ (A9K65_014165): glutamine ABC transporter ATP-binding protein [K09972; EC 7.4.2.1]
  A9K65_025630: ABC transporter ATP-binding protein [K09972; EC 7.4.2.1]
  A9K65_006780: amino acid ABC transporter substrate-binding protein [K02424]
  A9K65_006785: cysteine ABC transporter permease [K10009]
  A9K65_006790: ATP-binding protein [K10010; EC 7.4.2.1]
  A9K65_001425: ABC transporter permease [K01999]
  A9K65_002800: amino acid ABC transporter substrate-binding protein [K01999]
  A9K65_002885: branched-chain amino acid ABC transporter substrate-binding protein [K01999]
  A9K65_003340: ABC transporter permease [K01999]
  A9K65_006380: branched chain amino acid ABC transporter substrate-binding protein [K01999]
  A9K65_012500: ABC transporter substrate-binding protein [K01999]
  A9K65_021445: branched-chain amino acid ABC transporter substrate-binding protein [K01999]
  A9K65_021710: hypothetical protein [K01999]
  A9K65_024035: branched-chain amino acid ABC transporter substrate-binding protein [K01999]
  A9K65_026640: branched chain amino acid ABC transporter substrate-binding protein [K01999]
  A9K65_028610: amino acid ABC transporter substrate-binding protein [K01999]
  A9K65_029215: ABC transporter substrate-binding protein [K01999]
  A9K65_029530: branched-chain amino acid ABC transporter substrate-binding protein [K01999]
  A9K65_001435: branched-chain amino acid ABC transporter permease [K01997]
  A9K65_001710: branched-chain amino acid ABC transporter permease [K01997]
  A9K65_002810: branched-chain amino acid ABC transporter permease [K01997]
  A9K65_002890: branched-chain amino acid ABC transporter permease [K01997]
  A9K65_003325: branched-chain amino acid ABC transporter permease [K01997]
  A9K65_006355: branched-chain amino acid ABC transporter permease [K01997]
  A9K65_012485: branched-chain amino acid ABC transporter permease [K01997]
  A9K65_021440: branched-chain amino acid ABC transporter permease [K01997]
  A9K65_021705: hypothetical protein [K01997]
  A9K65_028650: branched-chain amino acid ABC transporter permease [K01997]
  A9K65_029160: branched-chain amino acid ABC transporter permease [K01997]
  A9K65_029200: branched-chain amino acid ABC transporter permease [K01997]
  A9K65_029520: branched-chain amino acid ABC transporter permease [K01997]
  A9K65_001430: branched-chain amino acid ABC transporter permease [K01998]
  A9K65_002805: branched-chain amino acid ABC transporter permease [K01998]
  A9K65_002895: branched-chain amino acid ABC transporter permease [K01998]
  A9K65_003320: branched-chain amino acid ABC transporter permease [K01998]
  A9K65_006360: branched-chain amino acid ABC transporter permease [K01998]
  A9K65_012480: branched-chain amino acid ABC transporter permease [K01998]
  A9K65_021435: branched-chain amino acid ABC transporter permease/ATP-binding protein [K01995]
  A9K65_028655: branched-chain amino acid ABC transporter permease [K01998]
  A9K65_029155: branched-chain amino acid ABC transporter permease [K01998]
  A9K65_029195: branched-chain amino acid ABC transporter permease [K01998]
  A9K65_029525: branched-chain amino acid ABC transporter permease [K01998]
  A9K65_001440: ABC transporter ATP-binding protein [K01995]
  A9K65_002820: ABC transporter ATP-binding protein [K01995]
  A9K65_002900: ABC transporter ATP-binding protein [K01995]
  A9K65_003335: ABC transporter ATP-binding protein [K01995]
  A9K65_006365: ABC transporter [K01995]
  A9K65_012495: ABC transporter ATP-binding protein [K01995]
  A9K65_021700: hypothetical protein [K01995]
  A9K65_028640: ABC transporter ATP-binding protein [K01995]
  A9K65_029170: ABC transporter ATP-binding protein [K01995]
  A9K65_029210: ABC transporter ATP-binding protein [K01995]
  A9K65_029510: ABC transporter ATP-binding protein [K01995]
  A9K65_001420: ABC transporter ATP-binding protein [K01996]
  A9K65_002815: ABC transporter ATP-binding protein [K01996]
  A9K65_002905: ABC transporter ATP-binding protein [K01996]
  A9K65_003330: ABC transporter ATP-binding protein [K01996]
  A9K65_006370: ABC transporter ATP-binding protein [K01996]
  A9K65_012490: ABC transporter ATP-binding protein [K01996]
  A9K65_021430: ABC transporter ATP-binding protein [K01996]
  A9K65_021695: ABC transporter ATP-binding protein [K01996]
  A9K65_028645: ABC transporter ATP-binding protein [K01996]
  A9K65_029165: ABC transporter ATP-binding protein [K01996]
  A9K65_029205: ABC transporter ATP-binding protein [K01996]
  A9K65_029515: ABC transporter ATP-binding protein [K01996]
  A9K65_003475: metal ABC transporter substrate-binding protein [K02073]
  A9K65_003485: ABC transporter permease [K02072]
  A9K65_003480: methionine ABC transporter ATP-binding protein [K02071]
  A9K65_022665: urea ABC transporter substrate-binding protein [K11959]
  A9K65_028720: ABC transporter substrate-binding protein [K11959]
  A9K65_022660: urea ABC transporter permease subunit UrtB [K11960]
  A9K65_028700: urea ABC transporter permease subunit UrtB [K11960]
  A9K65_022655: urea ABC transporter permease subunit UrtC [K11961]
  A9K65_028705: branched-chain amino acid ABC transporter permease [K11961]
  A9K65_022650: ABC transporter ATP-binding protein [K11962]
  A9K65_028710: ABC transporter ATP-binding protein [K11962]
  A9K65_022645: ABC transporter ATP-binding protein [K11963]
  A9K65_028715: ABC transporter ATP-binding protein [K11963]
  A9K65_027140: ABC transporter substrate-binding protein [K15580]
  A9K65_027135: ABC transporter [K15581]
  A9K65_027130: peptide ABC transporter permease [K15582]
  A9K65_027125: microcin ABC transporter ATP-binding protein [K10823]
  A9K65_000470: peptide ABC transporter substrate-binding protein [K12368]
  A9K65_000570: ABC transporter substrate-binding protein [K12368]
  A9K65_000475: ABC transporter permease [K12369]
  A9K65_000565: peptide ABC transporter permease [K12369]
  A9K65_000480: ABC transporter permease [K12370]
  A9K65_000560: dipeptide ABC transporter permease DppC [K12370]
  A9K65_000485: ABC transporter ATP-binding protein [K12371]
  A9K65_000555: nickel import ATP-binding protein NikD [K12371]
  A9K65_000490: dipeptide/oligopeptide/nickel ABC transporter ATP-binding protein [K12372]
  A9K65_000550: ABC transporter ATP-binding protein [K12372]
  A9K65_000335: ABC transporter substrate-binding protein [K13893]
  A9K65_000340: ABC transporter substrate-binding protein [K13893]
  A9K65_000345: microcin C ABC transporter permease YejB [K13894]
  A9K65_000350: peptide ABC transporter permease [K13895]
  A9K65_000355: microcin ABC transporter ATP-binding protein [K13896]
  A9K65_005715: ABC transporter substrate-binding protein [K23227]
  A9K65_031865: ABC transporter substrate-binding protein [K23227]
  A9K65_005710: Fe3+-hydroxamate ABC transporter permease FhuB [K23228]
  A9K65_031860: Fe3+-hydroxamate ABC transporter permease FhuB [K23228]
  A9K65_005725: iron-hydroxamate transporter ATP-binding subunit [K10829; EC 7.2.2.16]
  A9K65_027380: biotin transporter BioY [K03523]
  A9K65_027860: biotin transporter BioY [K03523]
  A9K65_027285: hypothetical protein [K09690]
  A9K65_027290: ABC transporter ATP-binding protein [K09691; EC 7.5.2.14]
  A9K65_031650: nodulation protein NodJ [K09694]
  A9K65_031645: nodulation factor ABC transporter ATP-binding protein NodI [K09695]
  A9K65_017875: lipoprotein-releasing system transmembrane subunit LolC [K09808]
  A9K65_017880: ABC transporter [K09810; EC 7.6.2.-]
  A9K65_005025: heme exporter protein CcmD [K02196]
  A9K65_024970: heme transporter HemC [K02195]
  A9K65_005020: heme exporter protein CcmB [K02194]
  A9K65_005015: heme ABC exporter, ATP-binding protein CcmA [K02193; EC 7.6.2.5]
  A9K65_026070: LPS export ABC transporter permease LptF [K07091]
  A9K65_026075: LPS export ABC transporter permease LptG [K11720]
  A9K65_009130: ABC transporter ATP-binding protein [K06861; EC 7.5.2.5]
  A9K65_007920: ABC transporter permease [K09811]
  A9K65_007925: cell division ATP-binding protein FtsE [K09812]
  A9K65_000785: ABC transporter ATP-binding protein [K11085; EC 7.5.2.6]
  A9K65_003875: ABC transporter ATP-binding protein [K11085; EC 7.5.2.6]
  A9K65_015585: ABC transporter ATP-binding protein [K11085; EC 7.5.2.6]
  A9K65_014635: multidrug ABC transporter [K18889]
  A9K65_031535: multidrug ABC transporter [K18889]
  A9K65_014630: multidrug ABC transporter [K18890]
  A9K65_031540: multidrug ABC transporter [K18890]
  A9K65_035030: ABC transporter ATP-binding protein [K11004]
  A9K65_026290: metal ABC transporter permease [K24821]
  A9K65_011265: multidrug ABC transporter ATP-binding protein [K18893]
  A9K65_011270: multidrug ABC transporter ATP-binding protein [K18893]
  A9K65_010445: type I secretion system permease/ATPase [K12541]
  A9K65_010615: type I secretion system permease/ATPase [K12536]
  A9K65_021970: type I secretion system permease/ATPase [K12536]
  A9K65_029250: type I secretion system permease/ATPase [K12536]
  A9K65_029590: type I secretion system permease/ATPase [K12536]
  A9K65_032835: type I secretion system permease/ATPase [K12536]
  A9K65_034540: type I secretion system permease/ATPase [K12536]
  A9K65_003600: ABC transporter ATP-binding protein [K02471]
  A9K65_007825: glycosyl transferase family 1 [K02471]

This pathway is ABC transporters - Mesorhizobium sp. WSM1497.
KEGG pathway mesw02010
